Protein biosynthesis > translation initiation > Pre-Initiation Complex (PIC) module > eIF1 PIC assembly factor activity
Allium sativum, MapMan bin assignment (PLAZA 5.0)

Identifier: 17.4.1.1
Parent bin: Protein biosynthesis > translation initiation > Pre-Initiation Complex (PIC) module
Child terms with annotated genes: Protein biosynthesis > translation initiation > Pre-Initiation Complex (PIC) module > eIF1 PIC assembly factor activity > assembly factor (eIF1) (4); Protein biosynthesis > translation initiation > Pre-Initiation Complex (PIC) module > eIF1 PIC assembly factor activity > assembly factor (eIF1A) (1)

Protein biosynthesis > translation initiation > Pre-Initiation Complex (PIC) module > eIF1 PIC assembly factor activity > assembly factor (eIF1) (4):
Asa5G01004, Asa6G04174, Asa6G04177, Asa8G01753

Protein biosynthesis > translation initiation > Pre-Initiation Complex (PIC) module > eIF1 PIC assembly factor activity > assembly factor (eIF1A) (1):
- Asa3G02764
